MapMan bin: External stimuli response > pathogen > pattern-triggered immunity (PTI) network > fungal elicitor response > CERK1-LYK5 chitin receptor complex > component LYK5
Species: Glycine max
Database: MapMan bin assignment (PLAZA 5.0)
Identifier: 26.9.1.2.1.1
Parent bin: External stimuli response > pathogen > pattern-triggered immunity (PTI) network > fungal elicitor response > CERK1-LYK5 chitin receptor complex

Genes assigned to this bin (1):
- LYK10 (protein LYK2)
